Lipid metabolism > glycerolipid biosynthesis > phosphatidylethanolamine > CDP-ethanolamine pathway > ethanolamine kinase
Punica granatum, MapMan bin assignment (PLAZA 5.0)

Identifier: 5.2.4.1.2
Parent bin: Lipid metabolism > glycerolipid biosynthesis > phosphatidylethanolamine > CDP-ethanolamine pathway

Genes assigned to this bin (1):
- PGR142G2283
